Organism: Streptomyces caeruleatus. Proteins placed by automatic annotation (unreviewed entries).

Sub-pathway: CDP-diacylglycerol from sn-glycerol 3-phosphate
Step 3 of 3: phosphatidate cytidylyltransferase (EC 2.7.7.41). Genes: AQJ67_33465 (A0A101TPM8)
  a 1,2-diacyl-sn-glycero-3-phosphate + CTP + H(+) = a CDP-1,2-diacyl-sn-glycerol + diphosphate [RHEA:16229]

Pathway: CDP-diacylglycerol biosynthesis (phospholipid metabolism) in Streptomyces caeruleatus.
